Transport in Bartonella ancashensis 20 00
Subsystem of EMBL GEMs Bartonella ancashensis 20 00, a genome-scale metabolic model of Bartonella ancashensis 20 00. It holds 36 reactions and 20 genes.
The model file names no subsystems; reactions are grouped by the subsystem or pathway that their identifiers have in BiGG, VMH, KEGG or MetaCyc, so a group may be only a fragment of its pathway.

1. Agmatine/putrescine antiporter (periplasm) (AGMPTRCtpp)
   Putrescine [cytosol] + Agmatine [periplasm] ⇌ Agmatine [cytosol] + Putrescine [periplasm]
   Genes: WP_053944037.1 or WP_053944039.1

2. AMP transport inout via proton symport (AMPt6)
   AMP [extracellular space] + H+ [extracellular space] ⇌ AMP [cytosol] + H+ [cytosol]

3. L asparagine reversible transport via proton symport (ASNt2r)
   L-Asparagine [extracellular space] + H+ [extracellular space] ⇌ L-Asparagine [cytosol] + H+ [cytosol]

4. L-aspartate transport via ABC system (ASPabc), EC 3.6.3.21
   ATP [cytosol] + H2O [cytosol] + L-Aspartate [extracellular space] → ADP [cytosol] + L-Aspartate [cytosol] + H+ [cytosol] + Phosphate [cytosol]
   Genes: WP_053944174.1 and WP_053944175.1 and WP_053944176.1 and WP_053944177.1

5. Citrulline reversible transport via proton symport (CITRt2r)
   H+ [extracellular space] + L-Citrulline [extracellular space] ⇌ L-Citrulline [cytosol] + H+ [cytosol]

6. Citrate transport in via Ni complex (CITt12)
   Citrate [extracellular space] + H+ [extracellular space] + Nickel [extracellular space] → Citrate [cytosol] + H+ [cytosol] + Nickel [cytosol]

7. Cys Gly transport in via symport (CYSGLYt2ir)
   Cys-Gly [extracellular space] + H+ [extracellular space] → Cys-Gly [cytosol] + H+ [cytosol]

8. D-alanine transport via proton symport (DALAt2r)
   D-Alanine [extracellular space] + H+ [extracellular space] ⇌ D-Alanine [cytosol] + H+ [cytosol]
   Genes: WP_053944165.1

9. Dodecanoate transport via proton symport (DDCAt2pp)
   Dodecanoate (n-C12:0) [periplasm] + H+ [periplasm] → Dodecanoate (n-C12:0) [cytosol] + H+ [cytosol]

10. D-serine transport via proton symport (DSERt2)
   H+ [extracellular space] + D-Serine [extracellular space] ⇌ H+ [cytosol] + D-Serine [cytosol]
   Genes: WP_053944165.1

11. Fructose 6 phosphate transport via phosphate antiport (F6Pt6_2)
   2 Phosphate [cytosol] + D-Fructose 6-phosphate [extracellular space] → D-Fructose 6-phosphate [cytosol] + 2 Phosphate [extracellular space]

12. Iron (II) transport via ABC system (FE2abc)
   ATP [cytosol] + H2O [cytosol] + Fe2+ [extracellular space] → ADP [cytosol] + Fe2+ [cytosol] + H+ [cytosol] + Phosphate [cytosol]
   Genes: WP_053944575.1

13. Folate transport via proton simport (FOLt)
   H+ [extracellular space] + Folate [extracellular space] ⇌ H+ [cytosol] + Folate [cytosol]

14. D-fructose transport via PEP:Pyr PTS (FRUpts)
   Phosphoenolpyruvate [cytosol] + D-Fructose [extracellular space] → D-Fructose 1-phosphate [cytosol] + Pyruvate [cytosol]
   Genes: WP_053943888.1

15. D-gluconate transport via proton symport, reversible (GLCNt2r)
   D-Gluconate [extracellular space] + H+ [extracellular space] ⇌ D-Gluconate [cytosol] + H+ [cytosol]

16. L-glutamate transport via ABC system (GLUabc), EC 3.6.3.21
   ATP [cytosol] + H2O [cytosol] + L-Glutamate [extracellular space] → ADP [cytosol] + L-Glutamate [cytosol] + H+ [cytosol] + Phosphate [cytosol]
   Genes: WP_053944174.1 and WP_053944175.1 and WP_053944176.1 and WP_053944177.1

17. Na+/glutamate symport (GLUt4)
   L-Glutamate [extracellular space] + Sodium [extracellular space] → L-Glutamate [cytosol] + Sodium [cytosol]
   Genes: WP_053944536.1

18. Hexadecanoate transport via proton symport (HDCAt2pp)
   H+ [periplasm] + Hexadecanoate (n-C16:0) [periplasm] → H+ [cytosol] + Hexadecanoate (n-C16:0) [cytosol]

19. L histidine reversible transport via proton symport (HISt2r)
   H+ [extracellular space] + L-Histidine [extracellular space] ⇌ H+ [cytosol] + L-Histidine [cytosol]
   Genes: WP_053944039.1

20. L-leucine transport in via sodium symport (LEUt4rpp)
   L-Leucine [periplasm] + Sodium [periplasm] ⇌ L-Leucine [cytosol] + Sodium [cytosol]

21. L lysine transport out via proton antiport reversible (LYSt3r)
   L-Lysine [cytosol] + H+ [extracellular space] → H+ [cytosol] + L-Lysine [extracellular space]
   Genes: WP_053943890.1

22. L-methionine transport via ABC system (METabc)
   ATP [cytosol] + H2O [cytosol] + L-Methionine [extracellular space] → ADP [cytosol] + H+ [cytosol] + L-Methionine [cytosol] + Phosphate [cytosol]
   Genes: WP_053943623.1 and WP_053943624.1 and WP_053943625.1

23. Magnesium transport in/out via permease (no H+) (MGt5)
   Magnesium [extracellular space] → Magnesium [cytosol]
   Genes: WP_053944562.1

24. Sodium proton antiporter (H:NA is 2) (NAt3_2)
   Sodium [cytosol] + 2 H+ [extracellular space] → 2 H+ [cytosol] + Sodium [extracellular space]
   Genes: WP_053944530.1

25. Octadecanoate transport via proton symport (OCDCAt2pp)
   H+ [periplasm] + Octadecanoate (n-C18:0) [periplasm] → H+ [cytosol] + Octadecanoate (n-C18:0) [cytosol]

26. Octadecenoate transport via proton symport (OCDCEAt2pp)
   H+ [periplasm] + Octadecenoate (n-C18:1) [periplasm] → H+ [cytosol] + Octadecenoate (n-C18:1) [cytosol]

27. PACt2r
   H+ [extracellular space] + Phenylacetic acid [extracellular space] ⇌ H+ [cytosol] + Phenylacetic acid [cytosol]

28. L phenylalanine reversible transport via proton symport (PHEt2r)
   H+ [extracellular space] + L-Phenylalanine [extracellular space] ⇌ H+ [cytosol] + L-Phenylalanine [cytosol]
   Genes: WP_053944039.1

29. Phosphate transport via ABC system (PIabc), EC 3.6.3.27
   ATP [cytosol] + H2O [cytosol] + Phosphate [extracellular space] → ADP [cytosol] + H+ [cytosol] + 2 Phosphate [cytosol]
   Genes: WP_053944018.1 or (WP_053944015.1 and WP_053944016.1 and WP_053944017.1 and WP_053944018.1)

30. Sulfate transport in via proton symport (SO4t2)
   H+ [extracellular space] + Sulfate [extracellular space] → H+ [cytosol] + Sulfate [cytosol]

31. Sulfur diffusion (St)
   Sulfur [extracellular space] ⇌ Sulfur [cytosol]
   Genes: none (spontaneous)

32. Thymine transport inout via proton symport (THMt6)
   H+ [extracellular space] + Thymine [extracellular space] ⇌ H+ [cytosol] + Thymine [cytosol]

33. L tryptophan reversible transport via proton symport (TRPt2r)
   H+ [extracellular space] + L-Tryptophan [extracellular space] ⇌ H+ [cytosol] + L-Tryptophan [cytosol]
   Genes: WP_053944039.1

34. Tetradecanoate transport via proton symport (TTDCAt2pp)
   H+ [periplasm] + Tetradecanoate (n-C14:0) [periplasm] → H+ [cytosol] + Tetradecanoate (n-C14:0) [cytosol]

35. L tyrosine reversible transport via proton symport (TYRt2r)
   H+ [extracellular space] + L-Tyrosine [extracellular space] ⇌ H+ [cytosol] + L-Tyrosine [cytosol]
   Genes: WP_053944039.1

36. UMP transport in via proton symport (UMPt6)
   H+ [extracellular space] + UMP [extracellular space] ⇌ H+ [cytosol] + UMP [cytosol]